Organism: Halobaculum saliterrae. Proteins placed by automatic annotation (unreviewed entries).

Sub-pathway: L-homocysteine from S-adenosyl-L-homocysteine
Step 1 of 1: adenosylhomocysteinase (EC 3.13.2.1). Genes: ahcY (GRX01_16505, A0A6B0SWG4)
  S-adenosyl-L-homocysteine + H2O = L-homocysteine + adenosine [RHEA:21708]

Pathway: L-homocysteine biosynthesis (amino-acid biosynthesis) in Halobaculum saliterrae.
